Pathway: Acarbose and validamycin biosynthesis - Pimelobacter simplex
KEGG pathway psim00525
Organism: Pimelobacter simplex (Prokaryotes > Bacteria > Actinomycetota > Pimelobacter)
Projected from a reference pathway through KEGG orthologs, so not all of it need apply to this organism.
Class: Metabolism > Biosynthesis of other secondary metabolites

Reactions
* D-Glucose 1-phosphate => dTDP-glucose. dTTP + D-Glucose 1-phosphate <=> Diphosphate + dTDP-glucose (R02328, EC 2.7.7.24). Catalysed by glucose-1-phosphate thymidylyltransferase: KR76_03305.
* dTDP-glucose => dTDP-4-oxo-6-deoxy-D-glucose. dTDP-glucose <=> dTDP-4-oxo-6-deoxy-D-glucose + H2O (R06513, EC 4.2.1.46). Catalysed by dTDP-glucose 4,6-dehydratase: KR76_03300.
